One subsystem of ecModel (Yeast-Species-GEMs, ec_Dekkera_bruxellensis_GEM), a genome-scale metabolic model of Brettanomyces bruxellensis: 30 reactions and 16 genes.

- 3-aminopropanal + H2O + NAD => beta-alanine + 2 H+ + NADH in the cytoplasm. aldehyde dehydrogenase (3-aminopropanal, NAD) (EC 1.2.1.3), encoded by A0A3F2Y8B2_DEKBR or Dekkera_bruxellensis@Seq_3524 or A0A3F2Y1N1_DEKBR or A0A3F2Y0B8_DEKBR.
- acetaldehyde + H2O + NAD => acetate + H+ + NADH in the cytoplasm. acetaldehyde dehydrogenase (EC 1.2.1.3), encoded by A0A3F2Y8B2_DEKBR or Dekkera_bruxellensis@Seq_1901 or A0A3F2Y088_DEKBR or Dekkera_bruxellensis@Seq_3524 or A0A3F2Y1N1_DEKBR or Dekkera_bruxellensis@Seq_5334 or A0A3F2Y0B8_DEKBR.
- 2-oxoadipic acid + L-glutamate => 2-oxoglutarate + L-2-aminoadipate in the cytoplasm. 2-aminoadipate transaminase (EC 2.6.1.39, 2.6.1.57, 2.6.1.7), encoded by A0A3F2Y4N4_DEKBR or Dekkera_bruxellensis@Seq_4663 or A0A3F2YAC1_DEKBR.
- 2-oxoglutarate + L-phenylalanine => keto-phenylpyruvate + L-glutamate in the cytoplasm. phenylalanine transaminase (EC 2.6.1.39, 2.6.1.57), encoded by Dekkera_bruxellensis@Seq_4663.
- H+ + keto-phenylpyruvate => carbon dioxide + phenylacetaldehyde in the cytoplasm. phenylpyruvate decarboxylase (EC 4.1.1.43), encoded by Dekkera_bruxellensis@Seq_5500 or A0A3F2Y9N5_DEKBR.
- H2O + NAD + phenylacetaldehyde => 2 H+ + NADH + phenylacetic acid in the cytoplasm. aldehyde dehydrogenase (phenylacetaldehyde, NAD) (EC 1.2.1.3), encoded by A0A3F2Y8B2_DEKBR or A0A3F2Y1N1_DEKBR or A0A3F2Y0B8_DEKBR.
- keto-phenylpyruvate + L-tryptophan => indole-3-pyruvate + L-phenylalanine in the cytoplasm. tryptophan transaminase (EC 2.6.1.57, 2.6.1.7), encoded by A0A3F2YA20_DEKBR.
- L-phenylalanine + pyruvate => keto-phenylpyruvate + L-alanine in the cytoplasm. phenylalanine transaminase (EC 2.6.1.57, 2.6.1.7), encoded by A0A3F2YA20_DEKBR.
- keto-phenylpyruvate + L-glutamate => 2-oxoglutarate + L-phenylalanine in the cytoplasm. phenylalanine transaminase (reversible) (EC 2.6.1.39, 2.6.1.57), encoded by Dekkera_bruxellensis@Seq_4663.
- 2-oxoglutarate + L-tryptophan => indole-3-pyruvate + L-glutamate in the cytoplasm. tryptophan transaminase (EC 2.6.1.39, 2.6.1.57), encoded by Dekkera_bruxellensis@Seq_4663.
- 3-(imidazol-4-yl)-2-oxopropyl dihydrogen phosphate + L-glutamate => 2-oxoglutarate + L-histidinol phosphate in the cytoplasm. histidinol-phosphate transaminase (EC 2.6.1.9), encoded by A0A3F2Y658_DEKBR.
- 2-oxoglutarate + L-2-aminoadipate => 2-oxoadipic acid + L-glutamate in the cytoplasm. 2-aminoadipate transaminase (reversible) (EC 2.6.1.39, 2.6.1.57, 2.6.1.7), encoded by A0A3F2Y4N4_DEKBR or Dekkera_bruxellensis@Seq_4663 or A0A3F2YAC1_DEKBR.
- 3-(4-hydroxyphenyl)pyruvate + L-glutamate => 2-oxoglutarate + L-tyrosine in the cytoplasm. tyrosine transaminase (EC 2.6.1.39, 2.6.1.57), encoded by Dekkera_bruxellensis@Seq_4663.
- 2-oxoglutarate + L-tyrosine => 3-(4-hydroxyphenyl)pyruvate + L-glutamate in the cytoplasm. tyrosine transaminase (reversible) (EC 2.6.1.39, 2.6.1.57), encoded by Dekkera_bruxellensis@Seq_4663.
- 3-(4-hydroxyphenyl)pyruvate + L-alanine => L-tyrosine + pyruvate in the cytoplasm. tyrosine transaminase (EC 2.6.1.57, 2.6.1.7), encoded by A0A3F2YA20_DEKBR.
- L-tyrosine + pyruvate => 3-(4-hydroxyphenyl)pyruvate + L-alanine in the cytoplasm. tyrosine transaminase (reversible) (EC 2.6.1.57, 2.6.1.7), encoded by A0A3F2YA20_DEKBR.
- keto-phenylpyruvate + L-alanine => L-phenylalanine + pyruvate in the cytoplasm. phenylalanine transaminase (reversible) (EC 2.6.1.57, 2.6.1.7), encoded by A0A3F2YA20_DEKBR.
- L-glutamate + oxaloacetate => pmet_r_0216_REV in the cytoplasm. aspartate transaminase (reversible) (arm), encoded by A0A3F2Y338_DEKBR or A0A3F2XY64_DEKBR.
- 4.1459e-07 prot_A0A3F2Y338 + pmet_r_0216_REV => 2-oxoglutarate + L-aspartate in the cytoplasm. aspartate transaminase (reversible) (No1), encoded by A0A3F2Y338_DEKBR.
- 2-oxoglutarate + L-aspartate => pmet_r_0216 in the cytoplasm. aspartate transaminase (arm), encoded by A0A3F2Y338_DEKBR or A0A3F2XY64_DEKBR.
- pmet_r_0216 + 5.2411e-07 prot_A0A3F2Y338 => L-glutamate + oxaloacetate in the cytoplasm. aspartate transaminase (No1), encoded by A0A3F2Y338_DEKBR.
- pmet_r_0216 + 5.2411e-07 prot_A0A3F2XY64 => L-glutamate + oxaloacetate in the cytoplasm. aspartate transaminase (No2), encoded by A0A3F2XY64_DEKBR.
- 2-oxoglutarate + erythro-4-hydroxy-L-glutamic acid + 8.6266e-07 prot_A0A3F2Y338 => 4-hydroxy-2-oxoglutarate + L-glutamate in the cytoplasm. L-erythro-4-hydroxyglutamate:2-oxoglutarate aminotransferase (No1), encoded by A0A3F2Y338_DEKBR.
- 4.1459e-07 prot_A0A3F2XY64 + pmet_r_0216_REV => 2-oxoglutarate + L-aspartate in the cytoplasm. aspartate transaminase (reversible) (No2), encoded by A0A3F2XY64_DEKBR.
- L-glutamate [mitochondrion] + oxaloacetate [mitochondrion] + 4.1459e-07 prot_A0A3F2XY64 [cytoplasm] => 2-oxoglutarate [mitochondrion] + L-aspartate [mitochondrion]. aspartate transaminase (No1), encoded by A0A3F2XY64_DEKBR.
- 2-oxoglutarate [mitochondrion] + erythro-4-hydroxy-L-glutamic acid [mitochondrion] + 8.6266e-07 prot_A0A3F2XY64 [cytoplasm] => 4-hydroxy-2-oxoglutarate [mitochondrion] + L-glutamate [mitochondrion]. L-erythro-4-hydroxyglutamate:2-oxoglutarate aminotransferase (No1), encoded by A0A3F2XY64_DEKBR.
- 2-oxoglutarate [peroxisome] + L-aspartate [peroxisome] + 5.2411e-07 prot_A0A3F2Y338 [cytoplasm] => L-glutamate [peroxisome] + oxaloacetate [peroxisome]. aspartate transaminase (No1), encoded by A0A3F2Y338_DEKBR.
- 3-(4-hydroxyphenyl)pyruvate [peroxisome] + L-glutamate [peroxisome] + 4.1459e-07 prot_A0A3F2Y338 [cytoplasm] => 2-oxoglutarate [peroxisome] + L-tyrosine [peroxisome]. tyrosine transaminase (No1), encoded by A0A3F2Y338_DEKBR.
- 2-oxoglutarate [peroxisome] + erythro-4-hydroxy-L-glutamic acid [peroxisome] + 8.6266e-07 prot_A0A3F2Y338 [cytoplasm] => 4-hydroxy-2-oxoglutarate [peroxisome] + L-glutamate [peroxisome]. L-erythro-4-hydroxyglutamate:2-oxoglutarate aminotransferase (No1), encoded by A0A3F2Y338_DEKBR.
- L-glutamate [peroxisome] + oxaloacetate [peroxisome] + 4.1459e-07 prot_A0A3F2Y338 [cytoplasm] => 2-oxoglutarate [peroxisome] + L-aspartate [peroxisome]. aspartate transaminase (reversible) (No1), encoded by A0A3F2Y338_DEKBR.

Subsystem: Phenylalanine metabolism